DTDP-L-rhamnose biosynthesis in Methylobacterium variabile

Class: Carbohydrate biosynthesis. Proteins placed by automatic annotation (unreviewed entries).

Member: dTDP-4-dehydrorhamnose 3,5-epimerase (EC 5.1.3.13). Genes: VQ02_06335 (A0A0J6VPK0)
  dTDP-4-dehydro-6-deoxy-alpha-D-glucose = dTDP-4-dehydro-beta-L-rhamnose [RHEA:16969]
Member: dTDP-4-dehydrorhamnose reductase (EC 1.1.1.133). Genes: VQ02_06345 (A0A0J6T6F8)
  dTDP-beta-L-rhamnose + NADP(+) = dTDP-4-dehydro-beta-L-rhamnose + NADPH + H(+) [RHEA:21796]
